Organism: Arabidopsis thaliana
Source: MapMan bin assignment (PLAZA 5.0)

Genes assigned to this bin (2):
- PBB1 (N-terminal nucleophile aminohydrolases (Ntn hydrolases) superfamily protein)
- PBB2 (20S proteasome beta subunit PBB2)

MapMan bin: Protein homeostasis > ubiquitin-proteasome system > 26S proteasome > 20S core particle > beta-type components > component beta type-2
Identifier: 19.2.5.1.2.2
Parent bin: Protein homeostasis > ubiquitin-proteasome system > 26S proteasome > 20S core particle > beta-type components
